Hexose metabolism in Thiospirochaeta perfilievii

Class: Carbohydrate metabolism. Proteins placed by automatic annotation (unreviewed entries).

Member: aldose 1-epimerase (EC 5.1.3.3). Genes: EW093_02860 (A0A5C1Q6I3)
  alpha-D-glucose = beta-D-glucose [RHEA:10264]
